One subsystem of AGORA2 Clostridium disporicum 2789STDY5608827, a genome-scale metabolic model of Clostridium disporicum 2789STDY5608827, version 2.01: 10 reactions and 3 genes.

reaction | equation | compartment | EC | gene rule | PMID
2-hydroxyglutarate dehydrogenase | 2-Oxoglutarate + H+ + NADH ⇌ 2-hydroxyglutarate + NAD+ | cytosol | 1.1.99.2 | - | -
(E)-Glutaconate CoA-transferase (2-hydroxyglutarate) | 2-hydroxyglutarate + Acetyl-CoA + H+ ⇌ 2-hydroxyglutaryl-CoA + Acetate | cytosol | 2.8.3.12 | - | -
2-hydroxyglutaryl-CoA dehydratase | 2-hydroxyglutaryl-CoA → Glutaconoyl-CoA + H2O | cytosol | - | - | -
Glutaconyl-CoA decarboxylase | Glutaconoyl-CoA [cytosol] + Sodium [cytosol] → crotonoyl-CoA(4-) [cytosol] + CO2 [cytosol] + Sodium [extracellular space] | several | 4.1.1.70 | - | -
acyl-CoA dehydrogenase (butanoyl-CoA) | crotonoyl-CoA(4-) + H+ + NADH ⇌ Butanoyl-CoA + NAD+ | cytosol | 1.3.8.1 | ARA36_RS08745 | -
Butyryl-CoA:acetate CoA-transferase | Acetate + Butanoyl-CoA → Acetyl-CoA + Butyrate | cytosol | 2.8.3.8 | - | -
(E)-Glutaconate CoA-transferase (glutarate) | Acetyl-CoA + Glutarate ⇌ Acetate + glutaryl-CoA(5-) | cytosol | 2.8.3.12 | - | -
Glutaryl-CoA dehydrogenase | FAD + glutaryl-CoA(5-) + H+ → FADH2 + Glutaconoyl-CoA | cytosol | 1.3.99.32 | - | -
Butyrate kinase, reversible | ATP + Butyrate ⇌ ADP + Butanoyl phosphate | cytosol | 2.7.2.7 | ARA36_RS16465 | -
acetoacetyl-CoA reductase | Acetoacetyl-CoA + H+ + NADPH ⇌ (S)-3-hydroxybutanoyl-CoA(4-) + NADP+ | cytosol | 1.1.1.36 | ARA36_RS08730 | -

Subsystem: Butanoate metabolism